Glutathione metabolism - Sellimonas caecigallum
KEGG pathway scag00480
Organism: Sellimonas caecigallum (Prokaryotes > Bacteria > Clostridia > Sellimonas)
Genes are placed on KEGG's reference pathway by orthology. The organism may not use every step.
Only part of this genome's gene assignments is listed here.
Class: Metabolism > Metabolism of other amino acids

Reactions:
- NADP+ => NADPH. Isocitrate + NADP+ <=> 2-Oxoglutarate + CO2 + NADPH + H+ (R00267, EC 1.1.1.42). Catalysed by isocitrate dehydrogenase: ACI3DM_11725.
- Putrescine => Spermidine. S-Adenosylmethioninamine + Putrescine <=> 5'-Methylthioadenosine + Spermidine (R01920, EC 2.5.1.16). Catalysed by spermidine synthase: speE (ACI3DM_12300).
- Cadaverine => Aminopropylcadaverine. S-Adenosylmethioninamine + Cadaverine <=> 5'-Methylthioadenosine + Aminopropylcadaverine (R08359, EC 2.5.1.16). Catalysed by spermidine synthase: speE.
